L-histidine biosynthesis in Leeuwenhoekiella aequorea

Class: Amino-acid biosynthesis. Proteins placed by automatic annotation (unreviewed entries).

Sub-pathway: L-histidine from 5-phospho-alpha-D-ribose 1-diphosphate
Step 1 of 9: ATP phosphoribosyltransferase (EC 2.4.2.17). Genes: hisG (DSM00_1023, A0A4Q0PBS5)
  1-(5-phospho-beta-D-ribosyl)-ATP + diphosphate = 5-phospho-alpha-D-ribose 1-diphosphate + ATP [RHEA:18473]
Step 3 of 9: phosphoribosyl-AMP cyclohydrolase (EC 3.5.4.19); phosphoribosyl-ATP diphosphatase (EC 3.6.1.31). Genes: hisI (DSM00_1030, A0A4Q0PAS7)
  1-(5-phospho-beta-D-ribosyl)-5'-AMP + H2O = 1-(5-phospho-beta-D-ribosyl)-5-[(5-phospho-beta-D-ribosylamino)methylideneamino]imidazole-4-carboxamide [RHEA:20049]
  1-(5-phospho-beta-D-ribosyl)-ATP + H2O = 1-(5-phospho-beta-D-ribosyl)-5'-AMP + diphosphate + H(+) [RHEA:22828]
Step 4 of 9: 1-(5-phosphoribosyl)-5-[(5-phosphoribosylamino)methylideneamino]imidazole-4-carboxamide isomerase (EC 5.3.1.16). Genes: hisA (DSM00_1028, A0A4Q0P9L5)
  1-(5-phospho-beta-D-ribosyl)-5-[(5-phospho-beta-D-ribosylamino)methylideneamino]imidazole-4-carboxamide = 5-[(5-phospho-1-deoxy-D-ribulos-1-ylimino)methylamino]-1-(5-phospho-beta-D-ribosyl)imidazole-4-carboxamide [RHEA:15469]
Step 5 of 9: imidazole glycerol-phosphate synthase (EC 4.3.2.10). Genes: hisF (DSM00_1029, A0A4Q0PA07)
  5-[(5-phospho-1-deoxy-D-ribulos-1-ylimino)methylamino]-1-(5-phospho-beta-D-ribosyl)imidazole-4-carboxamide + L-glutamine = D-erythro-1-(imidazol-4-yl)glycerol 3-phosphate + 5-amino-1-(5-phospho-beta-D-ribosyl)imidazole-4-carboxamide + L-glutamate + H(+) [RHEA:24793]
Step 5 of 9: imidazole glycerol-phosphate synthase (EC 4.3.2.10); glutaminase (EC 3.5.1.2). Genes: hisH (DSM00_1027, A0A4Q0P9K7)
  5-[(5-phospho-1-deoxy-D-ribulos-1-ylimino)methylamino]-1-(5-phospho-beta-D-ribosyl)imidazole-4-carboxamide + L-glutamine = D-erythro-1-(imidazol-4-yl)glycerol 3-phosphate + 5-amino-1-(5-phospho-beta-D-ribosyl)imidazole-4-carboxamide + L-glutamate + H(+) [RHEA:24793]
  L-glutamine + H2O = L-glutamate + NH4(+) [RHEA:15889]
Step 6 of 9: imidazoleglycerol-phosphate dehydratase (EC 4.2.1.19); histidinol-phosphatase (EC 3.1.3.15). Genes: hisB (DSM00_1026, A0A4V1KR23)
  D-erythro-1-(imidazol-4-yl)glycerol 3-phosphate = 3-(imidazol-4-yl)-2-oxopropyl phosphate + H2O [RHEA:11040]
  L-histidinol phosphate + H2O = L-histidinol + phosphate [RHEA:14465]
Step 7 of 9: histidinol-phosphate transaminase (EC 2.6.1.9). Genes: hisC (DSM00_1025, A0A4Q0PA72)
  L-histidinol phosphate + 2-oxoglutarate = 3-(imidazol-4-yl)-2-oxopropyl phosphate + L-glutamate [RHEA:23744]
Step 9 of 9: histidinol dehydrogenase (EC 1.1.1.23). Genes: hisD (DSM00_1024, A0A4Q0P9E7)
  L-histidinol + 2 NAD(+) + H2O = L-histidine + 2 NADH + 3 H(+) [RHEA:20641]
